Amino acids and related molecules in Thermodesulfobacterium commune DSM 2178
Subsystem of EMBL GEMs Thermodesulfobacterium commune DSM 2178, a genome-scale metabolic model of Thermodesulfobacterium commune DSM 2178. It holds 9 reactions and 7 genes.
The model file names no subsystems; reactions are grouped by the subsystem or pathway that their identifiers have in BiGG, VMH, KEGG or MetaCyc, so a group may be only a fragment of its pathway.

reaction | equation | compartment | EC | gene rule | PMID
DHAD3: Dihydroxy acid dehydratase  2 3 dihydroxy 3 methylpentanoate | (R)-2,3-Dihydroxy-3-methylpentanoate => H2O + R 2 Oxo 3 methylpentanoate | cytosol | - | WP_038060666.1 | -
ILEDHr: Isoleucine dehydrogenase | H2O + L-Isoleucine + NAD+ <=> H+ + NADH + Ammonium + R 2 Oxo 3 methylpentanoate | cytosol | 1.4.1.20, 1.4.1.9 | - | -
IG3PS_1: Imidazole glycerol 3 phosphate synthase | L-Glutamine + 5-[(5-phospho-1-deoxyribulos-1-ylamino)methylideneamino]-1-(5-phosphoribosyl)imidazole-4-carboxamide => 5-Amino-1-(5-Phospho-D-ribosyl)imidazole-4-carboxamide + D-erythro-1-(Imidazol-4-yl)glycerol 3-phosphate + L-Glutamate + 2 H+ | cytosol | 2.4.2.-, 4.1.3.-, 4.3.2. | WP_022855545.1 | -
IGPDH_1: Imidazoleglycerol phosphate dehydratase | D-erythro-1-(Imidazol-4-yl)glycerol 3-phosphate + H+ => H2O + 3-(Imidazol-4-yl)-2-oxopropyl phosphate | cytosol | 4.2.1.19 | WP_038062862.1 | -
HSTPTr: Histidinol phosphate transaminase | L-Glutamate + 3-(Imidazol-4-yl)-2-oxopropyl phosphate => 2-Oxoglutarate + H+ + L-Histidinol phosphate | cytosol | 2.6.1.9 | WP_038062089.1 or WP_038063465.1 | -
ORNTA_1: Ornithine transaminase | 2-Oxoglutarate + L Ornithine => L-Glutamate + L-Glutamate 5-semialdehyde | cytosol | 2.6.1.13 | - | -
ORNTAC_1: Ornithine transacetylase | N2-Acetyl-L-ornithine + L-Glutamate <=> N-Acetyl-L-glutamate + L Ornithine | cytosol | 2.3.1.35 | WP_038062376.1 | -
RHCYS: 5 deoxyribos 5 ylhomocysteinase | H2O + S-Ribosyl-L-homocysteine => L-Homocysteine + D-Ribose | cytosol | 4.4.1.21 | - | -
UNK5: 2 keto 4 methylthiobutyrate transamination | L-Aspartate + 2-keto-4-methylthiobutyrate => L-Methionine + Oxaloacetate | cytosol | - | WP_038062169.1 | -